Pathway: ABC transporters - Tistrella mobilis
KEGG pathway tmo02010
Organism: Tistrella mobilis (Prokaryotes > Bacteria > Alphaproteobacteria > Tistrella)
Projected from a reference pathway through KEGG orthologs, so not all of it need apply to this organism.
Class: Environmental Information Processing > Membrane transport

The ATP-binding cassette (ABC) transporters form one of the largest known protein families, and are widespread in bacteria, archaea, and eukaryotes. They couple ATP hydrolysis to active transport of a wide variety of substrates such as ions, sugars, lipids, sterols, peptides, proteins, and drugs. The structure of a prokaryotic ABC transporter usually consists of three components; typically two integral membrane proteins each having six transmembrane segments, two peripheral proteins that bind and hydrolyze ATP, and a periplasmic (or lipoprotein) substrate-binding protein. Many of the genes for the three components form operons as in fact observed in many bacterial and archaeal genomes. On the other hand, in a typical eukaryotic ABC transporter, the membrane spanning protein and the ATP-binding protein are fused, forming a multi-domain protein with the membrane-spanning domain (MSD) and the nucleotide-binding domain (NBD).

[Interactions and regulation (reference wiring, genes placed by orthology)]
Sulfate/Thiosulfate is linked to the complex of cysA + cysW + cysT/cysU + cysP (relation type not given).
Orthophosphate is linked to the complex of pstB/TMO_3508 [pstB] + yqgI/pstA + yqgH/pstC + sphX/pstS (relation type not given).
Nitrate/Nitrite/Cyanate is linked to the complex of cmpD/nasD + nrtB + nrtC (relation type not given).
Orthophosphoric monoester is linked to the complex of phnC + phnE + phnD (relation type not given).
Alkanesulfonate is linked to the complex of TMO_2728 [ssuB] + cmpB/ssuC + ssuA (relation type not given).
4-Amino-5-hydroxymethyl-2-methylpyrimidine/N-Formyl-4-amino-5-aminomethyl-2-methylpyrimidine is linked to the complex of TMO_2471 [thiZ] + TMO_2472 [thiX] + TMO_2473 [thiY] (relation type not given).
Octopine/Nopaline is linked to aotP (relation type not given).
Spermidine/Putrescine is linked to the complex of potA + potB + potI + TMO_1393 [potD] (relation type not given).
Fe3+ is linked to the complex of ugpC/potA/TMO_1535 [afuC] + TMO_1534 [afuB]/TMO_2905 [afuB]/TMO_b0351 [afuB] + TMO_0373 [afuA] group (TMO_0373 [afuA], TMO_1533 [afuA], TMO_2904 [afuA], TMO_b0350 [afuA]) (relation type not given).
Molybdate is linked to the complex of modC + modB + modA (relation type not given).
L-Amino acid is linked to the complex of aapP + yhdY/aapM + yhdX/yhdY + aapJ (relation type not given).
Lipoprotein is linked to the complex of lolD + lolC (relation type not given).
Putrescine is linked to the complex of potI + potG + potF + potH (relation type not given).
Lipopolysaccharide is linked to the complex of TMO_0178 [lptB] + TMO_1848 [lptG] + TMO_1847 [lptF] (relation type not given).
Heme is linked to the complex of ccmA + helB + cycZ (relation type not given).
Maltose/Maltodextrin is linked to ugpC/smoK (relation type not given).
Betaine/Choline/L-Proline is linked to the complex of proV/TMO_2951 [proV] + proW/TMO_0869 [proW] + proX/TMO_0868 [proX] (relation type not given).
Betaine/Choline/L-Proline is linked to the complex of yehX + yehW/yehY + osmF (relation type not given).
Galactose oligosaccharide/Cyclomaltodextrin/Maltodextrin is linked to ugpC/smoK (relation type not given).
Hydroxyproline is linked to the complex of artI + yecS + glnQ + gltK (relation type not given).
L-Lysine/L-Arginine/L-Ornithine is linked to the complex of hisQ + occM (relation type not given).
L-Valine/L-Leucine/L-Isoleucine is linked to the complex of livF/braG + braF/livG/lptB + livM group (livM, braE, TMO_c0432 [livH], TMO_0802 [livM], TMO_2008 [livM], TMO_a0401 [livM], TMO_b0237 [livM], TMO_c0930 [livM]) + livH group (livH, braD, TMO_2135 [livH], TMO_c0432 [livH]) + amiC group (amiC, braC, livK, TMO_0326 [livK], TMO_0466 [livK], TMO_0475 [livK], TMO_0512 [livK], TMO_0637 [livK], TMO_0793 [livK], TMO_0800 [livK], TMO_0928 [livK], TMO_1642 [livK], TMO_2012 [livK], TMO_2044 [livK], TMO_2134 [livK], TMO_2138 [livK], TMO_3066 [livK], TMO_3096 [livK], TMO_3499 [livK], TMO_a0164 [livK], TMO_a0227 [livK], TMO_a0399 [livK], TMO_a0419 [livK], TMO_b0186 [livK], TMO_b0239 [livK], TMO_b0440 [livK], TMO_c0433 [livK], TMO_c0575 [livK], TMO_c0932 [livK]) (relation type not given).
Melibiose/Raffinose/Isomaltotriose is linked to ugpC/smoK (relation type not given).
Mannitol/D-Sorbitol is linked to ugpC/smoK (relation type not given).
D-Methionine is linked to the complex of metN + metI + plpC group (plpC, metQ, TMO_1015 [metQ], TMO_3493 [metQ]) (relation type not given).
Urea is linked to the complex of braG/livF + braF + livM/TMO_b0407 [urtC]/TMO_b0474 [urtC] + braD/livH + TMO_b0398 [urtA] group (amiC, TMO_b0398 [urtA], TMO_b0409 [urtA], TMO_b0410 [urtA], TMO_b0472 [urtA]) (relation type not given).
Sucrose/Maltose/alpha,alpha-Trehalose is linked to ugpC/smoK (relation type not given).
Dipeptide/Heme/5-Aminolevulinate is linked to the complex of dppF + dppD + dppC + dppB + dppA (relation type not given).
alpha,alpha-Trehalose/Maltose is linked to the complex of yurM + TMO_c0521 [thuF] + TMO_c0520 [thuE] (relation type not given).
Cellobiose is linked to ugpC/smoK (relation type not given).
alpha-1,5-L-Arabinobiose/alpha-1,5-L-Arabinotriose/alpha-1,5-L-Arabinotetraose is linked to ugpC/smoK (relation type not given).
Chitobiose is linked to ugpC/smoK (relation type not given).
Phospholipid is linked to the complex of TMO_1400 [mlaF]/TMO_1876 [mlaF] + TMO_1401 [mlaE]/TMO_1875 [mlaE] + mlaC + TMO_1399 [mlaD]/TMO_c0739 [mlaD] (relation type not given).
Fe(III)hydroxamate is linked to the complex of fhuD group (fhuD, TMO_b0221 [fhuD], TMO_b0333 [fhuD], TMO_d0052 [fhuD]) + fhuB + fhuC (relation type not given).
D-Glucose/D-Mannose is linked to ugpC/smoK (relation type not given).
Adenosine/Inosine/Uridine is linked to the complex of TMO_0676 [bmpA] group (TMO_0676 [bmpA], TMO_0863 [bmpA], TMO_1195 [bmpA], TMO_c0404 [bmpA]) + yufQ group (yufQ, TMO_0673 [nupC], TMO_1193 [nupC], TMO_c0407 [nupC]) + yufO + yufP/TMO_1194 [nupB] (relation type not given).
Zinc cation is linked to the complex of znuC + znuB + znuA (relation type not given).
Fe2+/Manganese is linked to the complex of yfeB + yfeD + yfeC + TMO_2734 [sitA] (relation type not given).
AI-2/D-Ribose/D-Xylose is linked to the complex of rbsA/TMO_1147 [rbsA] + TMO_1146 [rbsC]/TMO_1291 [rbsC] + alsB (relation type not given).
D-Galactofuranose is linked to the complex of ytfQ + ytfR + yjfF/ytfT (relation type not given).
Cobalt ion is linked to the complex of TMO_2935 [cbiQ]/TMO_2936 [cbiQ] + cbiM + TMO_2934 [cbiO] + cbiN (relation type not given).
Nickel is linked to the complex of TMO_2935 [cbiQ]/TMO_2936 [cbiQ] + cbiM + TMO_2934 [cbiO] (relation type not given).
Biotin is linked to bioY (relation type not given).
Biotin is linked to bioY (relation type not given).
sn-Glycerol 3-phosphate is linked to the complex of ugpC + araQ/ugpE + yurN/ugpA + ugpB (relation type not given).
Glycerol is linked to the complex of TMO_b0103 [glpS] + yurM + TMO_b0101 [glpP] + TMO_b0098 [glpV] + TMO_b0102 [glpT] (relation type not given).

[Genes]
cysP (TMO_1563): sulfate ABC transporter, sulfate-binding protein [K02048]
TMO_0705: sulfate ABC transporter, periplasmic sulfate-binding protein [K23163]
cysT (TMO_0704): sulfate transport system permease protein [K02046]
cysU (TMO_1562): sulfate ABC transporter, permease protein CysT [K02046]
cysW (TMO_0703): Sulfate ABC transporter permease CysW [K02047]
cysW (TMO_1561): sulfate ABC transporter, permease protein CysW [K02047]
cysA (TMO_0248): sulfate ABC transporter, ATPase subunit [K02045; EC 7.3.2.3]
nrtC (TMO_0321): putative nitrate transporter component, nrtA [K15576]
nrtB (TMO_0322): putative nitrate transport system permease protein [K15577]
nrtB (TMO_2146): nitrate ABC transporter, inner membrane subunit [K15577]
cmpD (TMO_0323): nitrate ABC transporter, ATPase subunits C and D [K15578; EC 7.3.2.4]
nasD (TMO_2147): nitrate ABC transporter, ATPase subunits C and D [K15578; EC 7.3.2.4]
ssuA (TMO_2731): sulfate ester transport system substrate-binding protein [K15553]
cmpB (TMO_2729): sulfate ester transporter permease protein [K15554]
ssuC (TMO_2730): sulfate ester transport system permease protein [K15554]
TMO_2728: ABC transporter related protein [K15555; EC 7.6.2.14]
TMO_2473: putative sulfonate/nitrate transport system substrate-binding protein [K15598]
TMO_2472: ABC transporter permease protein [K15599]
TMO_2471: putative ABC transporter [K15600]
modA (TMO_2979): molybdate ABC transporter, periplasmic molybdate-binding protein [K02020]
modB (TMO_2980): molybdate ABC transporter, permease protein [K02018]
modC (TMO_2981): molybdate transporter ATP-binding protein [K02017; EC 7.3.2.5]
TMO_0373: extracellular solute-binding protein family 1 [K02012]
TMO_1533: extracellular solute-binding protein, family 1 [K02012]
TMO_2904: extracellular solute-binding protein [K02012]
TMO_b0350: ABC superfamily ATP binding cassette transporter, binding protein [K02012]
TMO_1534: Fe(3+)-transport system permease protein sfuB [K02011]
TMO_2905: iron(III) transport system permease protein [K02011]
TMO_b0351: inner membrane component of ABC transporter [K02011]
TMO_1535: ABC transporter related protein [K02010; EC 7.2.2.7]
ugpC (TMO_2906): ABC transporter component [K02010; EC 7.2.2.7]
potA (TMO_b0352): ABC transporter related protein [K02010; EC 7.2.2.7]
TMO_1393: twin-arginine translocation pathway signal [K11069]
potI (TMO_1390): binding-protein-dependent transport systems inner membrane component [K11070]
potB (TMO_1391): binding-protein-dependent transport systems inner membrane component [K11071]
potA (TMO_1392): spermidine/putrescine transport system ATP-binding protein [K11072; EC 7.6.2.11]
potF (TMO_0290): PotF [K11073]
potI (TMO_0287): binding-protein dependent transport system inner membrane protein [K11074]
potH (TMO_0288): binding-protein dependent transport system inner membrane protein [K11075]
potG (TMO_0289): putrescine transport ATP-binding protein PotG [K11076; EC 7.6.2.16]
TMO_0868: glycine betaine/proline transport system substrate-binding protein [K02002]
proX (TMO_2953): Glycine betaine-binding periplasmic protein [K02002]
TMO_0869: binding-protein-dependent transport systems inner membrane component [K02001]
proW (TMO_2952): histidine transport system permease ABC transporter protein [K02001]
proV (TMO_0870): glycine betaine/L-proline ABC transporter, ATPase subunit [K02000; EC 7.6.2.9]
TMO_2951: putative glycine betaine/L-proline transport ATP binding subunit [K02000; EC 7.6.2.9]
osmF (TMO_1666): Substrate-binding region of ABC-type glycine betaine transport system [K05845]
yehW (TMO_1663): binding-protein-dependent transport systems inner membrane component [K05846]
yehY (TMO_1665): binding-protein-dependent transport systems inner membrane component [K05846]
yehX (TMO_1664): ABC transporter related protein [K05847; EC 7.6.2.9]
ugpC (TMO_b0372): lactose transport ATP-binding protein LacK [K10112; EC 7.5.2.-]
smoK (TMO_c0523): sugar ABC transporter [K10112; EC 7.5.2.-]
TMO_c0520: putative ABC transporter-binding protein [K10236]
TMO_c0521: binding-protein-dependent transport systems inner membrane component [K10237]
yurM (TMO_c0522): maltose/maltodextrin ABC transporter permease protein MalG [K10238]
chvE (TMO_a0258): putative sugar uptake ABC transporter periplasmic solute-binding protein precursor [K10546]
xylH (TMO_a0256): inner membrane permease of D-xylose ABC transporter [K10547]
araG (TMO_a0257): ABC transporter related protein [K10548; EC 7.5.2.-]
mlaC (TMO_0822): toluene tolerance transporter [K07323]
TMO_1399: ABC transport system substrate-binding protein [K02067]
TMO_c0739: ABC superfamily ATP binding cassette transporter substrate binding protein [K02067]
TMO_1401: ABC transport system permease protein [K02066]
TMO_1875: putative ABC transporter permease protein [K02066]
TMO_1400: ABC transporter related protein [K02065]
TMO_1876: putative ribonucleotide transport ATP-binding protein [K02065]
TMO_0676: Transcriptional activator protein med [K07335]
TMO_0863: Basic membrane lipoprotein [K07335]
TMO_1195: simple sugar transport system substrate-binding protein [K07335]
TMO_c0404: Bmp family membrane protein [K07335]
yufP (TMO_0674): inner-membrane translocator [K23535]
yufP (TMO_0861): permease protein of sugar ABC transporter [K23535]
TMO_1194: putative simple sugar transport system permease protein [K23535]
yufP (TMO_c0406): inner-membrane translocator [K23535]
TMO_0673: inner-membrane translocator [K23536]
yufQ (TMO_0860): inner-membrane translocator [K23536]
TMO_1193: ABC transporter permease protein [K23536]
TMO_c0407: branched chain amino acid ABC transporter, permease protein [K23536]
yufO (TMO_0675): ABC transporter component [K23537]
yufO (TMO_0862): ABC transporter, ATP-binding protein [K23537]
yufO (TMO_1191): putative ABC transporter ATP-binding protein [K23537]
yufO (TMO_c0405): ABC transporter related protein [K23537]
alsB (TMO_1289): D-allose-binding periplasmic protein [K10439]
TMO_1146: methyl-galactoside transport system permease protein [K10440]
TMO_1291: inner-membrane translocator [K10440]
TMO_1147: ABC transporter ATP-binding protein [K10441; EC 7.5.2.7]
rbsA (TMO_1290): ABC transporter related protein [K10441; EC 7.5.2.7]
ytfQ (TMO_a0248): periplasmic binding protein/LacI transcriptional regulator [K23508]
yjfF (TMO_a0245): inner-membrane translocator [K23509]
ytfT (TMO_a0246): sugar ABC transporter permease protein [K23509]
ytfR (TMO_a0247): sugar ABC transporter ATP-binding protein [K10820; EC 7.5.2.9]
TMO_b0098: sugar ABC transporter [K17321]
TMO_b0101: sugar ABC transporter [K17322]
yurM (TMO_b0100): binding-protein-dependent transport systems inner membrane component [K17323]
TMO_b0103: ABC transporter related protein [K17324]
TMO_b0102: ABC transporter related protein [K17325]
ugpB (TMO_1319): extracellular solute-binding protein [K05813]
ugpB (TMO_3226): sn-glycerol-3-phosphate-binding periplasmic protein [K05813]
ugpB (TMO_3303): extracellular solute-binding protein, family 1 [K05813]
yurN (TMO_1318): inner membrane component of binding-protein-dependent transport system [K05814]
ugpA (TMO_3227): sn-glycerol-3-phosphate ABC transporter permease [K05814]
ugpA (TMO_3304): SN-glycerol-3-phosphate ABC transporter, permease protein [K05814]
araQ (TMO_1317): ABC superfamily ATP binding cassette transporter, membrane protein [K05815]
ugpE (TMO_3228): sn-glycerol-3-phosphate transport system permease protein [K05815]
ugpE (TMO_3305): sn-glycerol-3-phosphate ABC transporter, permease protein [K05815]
ugpC (TMO_1320): ABC superfamily ATP binding cassette transporter, ABC protein [K05816; EC 7.6.2.10]
ugpC (TMO_3306): glycerol-3-phosphate transporter ATP-binding subunit [K05816; EC 7.6.2.10]
sphX (TMO_3505): phosphate ABC transporter, periplasmic binding protein [K02040]
pstS (TMO_b0347): phosphate ABC transporter, periplasmic phosphate-binding protein [K02040]
yqgH (TMO_3506): phosphate ABC transporter, permease protein PstC [K02037]
pstC (TMO_b0346): phosphate ABC transporter, inner membrane subunit PstC [K02037]
yqgI (TMO_3507): phosphate ABC transporter, inner membrane subunit PstA [K02038]
pstA (TMO_b0345): phosphate ABC transporter permease protein [K02038]
TMO_3508: Phosphate import ATP-binding protein [K02036; EC 7.3.2.1]
pstB (TMO_b0344): high-affinity phosphate ABC transporter ATP-binding protein [K02036; EC 7.3.2.1]
phnD (TMO_2091): binding protein component of ABC phosphonate transporter [K02044]
phnE (TMO_2090): phosphonate ABC transporter, inner membrane subunit [K02042]
phnC (TMO_2092): Phosphonates ABC transporter, ATP-binding protein [K02041; EC 7.3.2.2]
aotP (TMO_3086): Arginine/ornithine transport ATP-binding protein aotP [K10021; EC 7.4.2.1]
aapJ (TMO_2514): general L-amino acid transport system substrate-binding protein [K09969]
aapJ (TMO_b0466): general L-amino acid transport system substrate-binding protein [K09969]
yhdX (TMO_2513): putative amino acid ABC transporter permease protein [K09970]
yhdY (TMO_b0465): amino acid ABC transporter permease [K09970, K09971]
aapM (TMO_2512): general L-amino acid transport system permease protein [K09971]
aapP (TMO_2511): ABC transporter component [K09972; EC 7.4.2.1]
aapP (TMO_b0464): General L-amino acid transport ATP-binding protein [K09972; EC 7.4.2.1]
hisQ (TMO_3089): polar amino acid ABC transporter, inner membrane subunit [K23056]
occM (TMO_3090): polar amino acid transport system permease protein [K23057]
artI (TMO_b0089): extracellular solute-binding protein [K23061]
yecS (TMO_b0090): ABC transporter, membrane spanning protein (amino acid) [K23062]
gltK (TMO_b0091): putative amino acid ABC transporter permease protein [K23063]
glnQ (TMO_b0092): putative amino acid ABC transporter ATP-binding protein [K23064; EC 7.4.2.1]
TMO_0326: extracellular ligand-binding receptor [K01999]
TMO_0466: ABC transporter substrate-binding protein [K01999]
TMO_0475: Extracellular ligand-binding receptor [K01999]
amiC (TMO_0501): two component sensor kinase [K01999]
TMO_0512: Leu/Ile/Val-binding protein [K01999]
TMO_0637: ABC transporter, periplasmic branched chain amino acid binding protein [K01999]
TMO_0793: extracellular ligand-binding receptor [K01999]
TMO_0800: putative periplasmic substrate-binding protein, ABC-type amino acid ABC transporter [K01999]
TMO_0928: ABC-type branched-chain amino acid transporter [K01999]
TMO_1642: putative branched chain amino acid ABC transporter substrate-binding protein [K01999]
TMO_2012: branched-chain amino acid ABC transporter, periplasmic branched-chain amino acid-binding protein [K01999]
TMO_2044: extracellular ligand-binding receptor [K01999]
TMO_2134: Extracellular ligand-binding receptor [K01999]
TMO_2138: putative ABC branched-chain amino transporter, periplasmic binding protein [K01999]
TMO_3066: branched-chain amino acid transport system substrate-binding protein [K01999]
TMO_3096: extracellular ligand-binding receptor [K01999]
TMO_3499: branched chain amino acid ABC transporter amino acid-binding protein [K01999]
TMO_a0164: putative branched-chain amino acid transport system substrate-binding protein [K01999]
TMO_a0227: Extracellular ligand-binding receptor [K01999]
braC (TMO_a0294): branched chain amino acid ABC transporter periplasmic ligand-binding protein [K01999]
TMO_a0399: branched-chain amino acid transport system substrate-binding protein [K01999]
TMO_a0419: branched-chain amino acid ABC transporter, periplasmic amino acid-binding protein [K01999]
livK (TMO_a0499): putative leucine/isoleucine/valine-binding protein precursor [K01999]
TMO_b0186: branched-chain amino acid ABC superfamily ATP binding cassette transporter, binding protein [K01999]
TMO_b0239: ABC branched chain amino acid transporter, periplasmic ligandbinding protein [K01999]
TMO_b0440: extracellular ligand-binding receptor [K01999]
TMO_c0433: putative branched-chain amino acid ABC transporter, periplasmic substrate-binding protein [K01999]
TMO_c0575: Leu/Ile/Val-binding protein [K01999]
braC (TMO_c0761): extracellular ligand-binding receptor [K01999]
livK (TMO_c0768): Extracellular ligand-binding receptor [K01999]
TMO_c0932: Extracellular ligand-binding receptor [K01999]
livH (TMO_0327): inner-membrane translocator [K01997]
livH (TMO_0636): inner-membrane translocator [K01997]
braD (TMO_0801): inner-membrane translocator [K01997]
livH (TMO_0927): inner-membrane translocator [K01997]
livH (TMO_1646): putative ABC transporter, permease protein [K01997]
braD (TMO_2009): putative amino acid or sugar ABC transport system, permease protein [K01997]
braD (TMO_2049): inner-membrane translocator [K01997]
TMO_2135: branched chain amino acid ABC transporter permease [K01997]
braD (TMO_3064): inner-membrane translocator [K01997]
livH (TMO_3092): branched-chain amino acid ABC transporter (permease) [K01997]
braD (TMO_a0166): inner-membrane translocator [K01997]
livH (TMO_a0228): inner-membrane translocator [K01997]
braD (TMO_a0295): ABC branched chain amino acid family transporter, inner membrane subunit [K01997]
braD (TMO_a0400): branched-chain amino acid ABC transporter permease protein [K01997]
braD (TMO_a0418): inner-membrane translocator [K01997]
livH (TMO_a0496): inner-membrane translocator [K01997]
braD (TMO_b0238): ABC branched chain amino acid transporter, inner membrane subunit [K01997]
braD (TMO_b0441): ABC superfamily ATP binding cassette transporter, membrane protein [K01997]
TMO_c0432: branched-chain amino acid ABC transporter [K01997, K01998]
livH (TMO_c0751): hydrophobic amino acid ABC transporter permease [K01997]
livH (TMO_c0770): inner-membrane translocator [K01997]
livH (TMO_c0931): inner-membrane translocator [K01997]
livM (TMO_0328): inner-membrane translocator [K01998]
livM (TMO_0635): inner-membrane translocator [K01998]
TMO_0802: inner-membrane translocator [K01998]
livM (TMO_1645): branched chain amino acid ABC transporter inner membrane protein [K01998]
TMO_2008: putative amino acid or sugar ABC transport system, permease protein [K01998]
braE (TMO_2048): inner-membrane translocator [K01998]
livM (TMO_2136): ABC-type branched-chain amino acid transport system, permease component [K01998]
livM (TMO_3065): branched-chain amino acid transport system permease protein [K01998]
braE (TMO_3093): inner-membrane translocator [K01998]
braE (TMO_a0165): inner-membrane translocator [K01998]
livM (TMO_a0229): inner-membrane translocator [K01998]
braE (TMO_a0296): High-affinity branched-chain amino acid transport system permease protein braE [K01998]
TMO_a0401: amino acid ABC transporter permease protein [K01998]
livM (TMO_a0417): putative ABC transport system, membrane protein [K01998]
livM (TMO_a0495): ABC transporter permease protein [K01998]
TMO_b0237: ABC branched chain amino acid transporter, inner membrane subunit [K01998]
livM (TMO_b0442): ABC superfamily ATP binding cassette transporter, permease protein [K01998]
braE (TMO_c0752): inner-membrane translocator [K01998]
livM (TMO_c0769): inner-membrane translocator [K01998]
TMO_c0930: ABC transporter permease protein [K01998]
braF (TMO_0634): ABC transporter related protein [K01995]
livG (TMO_0803): ABC transporter related protein [K01995]
braF (TMO_0925): branched-chain amino acid ABC transporter, ATP-binding protein [K01995]
braF (TMO_1644): High-affinity branched-chain amino acid transport ATP-binding protein braF [K01995]
braF (TMO_2011): ABC transporter ATPase [K01995]
livG (TMO_2047): ABC transporter component [K01995]
braF (TMO_2132): ABC transporter related protein [K01995]
braF (TMO_3062): high-affinity branched-chain amino acid transport ATP-binding protein [K01995]
braF (TMO_3094): branched-chain amino acid ABC transporter ATP-binding protein [K01995]
braF (TMO_a0168): ABC transporter related protein [K01995]
braF (TMO_a0230): ABC transporter related protein [K01995]
braF (TMO_a0297): branched-chain amino acid ABC transporter ATPase [K01995]
lptB (TMO_a0402): ABC transporter ATP-binding protein [K01995]
braF (TMO_a0416): putative ABC transport system, ATP-bidning protein [K01995]
braF (TMO_a0498): ABC transporter related protein [K01995]
livG (TMO_b0236): ABC branched chain amino acid transporter, ATPase subunit [K01995]
braF (TMO_b0443): ABC transporter related protein [K01995]
braF (TMO_c0431): ABC superfamily ATP binding cassette transporter, ABC protein [K01995]
livG (TMO_c0749): ABC transporter related protein [K01995]
braF (TMO_c0771): ABC transporter related protein [K01995]
livG (TMO_c0929): ABC transporter ATP-binding protein [K01995]
livF (TMO_0330): ABC transporter component [K01996]
livF (TMO_0633): ABC transporter related protein [K01996]
livF (TMO_0924): branched-chain amino acid ABC transporter, ATP-binding protein [K01996]
livF (TMO_1643): ABC transporter related protein [K01996]
livF (TMO_2010): High-affinity branched-chain amino acid transport ATP-binding protein [K01996]
livF (TMO_2046): branched-chain amino acid transport system ATP-binding protein [K01996]
livF (TMO_2133): ABC-type branched-chain amino acid transport systems, ATPase component [K01996]
livF (TMO_3067): ABC transporter related protein [K01996]
livF (TMO_3095): branched-chain amino acid ABC transporter ATP-binding protein [K01996]
livF (TMO_a0163): ABC transporter related protein [K01996]
livF (TMO_a0231): ABC transporter related protein [K01996]
braG (TMO_a0298): High-affinity branched-chain amino acid transport ATP-binding protein braG [K01996]
livF (TMO_a0403): ABC transporter ATP-binding protein [K01996]
braG (TMO_a0415): branched chain amino acid ABC transporter ATP-binding protein [K01996]
livF (TMO_a0497): ABC transporter related protein [K01996]
livF (TMO_b0235): ABC branched chain amino acid transporter, ATPase subunit [K01996]
livF (TMO_b0444): branched-chain amino acid ABC superfamily ATP binding cassette transporter, ABC protein [K01996]
braG (TMO_c0430): putative high-affinity branched-chain amino acid transport ATP-binding proteinputative [K01996]
livF (TMO_c0750): ABC transporter related protein [K01996]
livF (TMO_c0767): ABC transporter related protein [K01996]
livF (TMO_c0928): ABC transporter ATP-binding protein [K01996]
TMO_1015: lipoprotein, YaeC family [K02073]
plpC (TMO_1766): NLPA lipoprotein [K02073]
TMO_3493: YaeC family lipoprotein [K02073]
metQ (TMO_3494): D-methionine ABC superfamily ATP binding cassette transporter, binding protein [K02073]
metI (TMO_d0017): binding-protein-dependent transport systems inner membrane component [K02072]
metN (TMO_d0018): D-methionine transport system ATP-binding protein [K02071]
amiC (TMO_0499): Aliphatic amidase expression-regulating protein [K11959]
amiC (TMO_1722): ABC-type branched-chain amino acid transport system, periplasmic component [K11959]
TMO_b0398: amino acid ABC transporter [K11959]
TMO_b0409: putative Leu/Ile/Val/Thr/Ala-binding protein [K11959]
TMO_b0410: ABC transporter substrate-binding protein [K11959]
TMO_b0472: urea ABC transporter, urea binding protein [K11959]
braD (TMO_0498): putative permease component of ABC transporter [K11960]
livH (TMO_1723): High-affinity branched-chain amino acid transport system permease protein livH [K11960]
livH (TMO_b0408): urea or short-chain amide ABC transporter [K11960]
braD (TMO_b0473): urea ABC transporter, permease protein UrtB [K11960]
livM (TMO_0497): putative branched-chain amino acid ABC transporter, permease protein [K11961]
livM (TMO_1724): branched chain amino acid ABC transporter permease [K11961]
TMO_b0407: urea or short-chain amide ABC transporter [K11961]
TMO_b0474: urea ABC transporter, permease protein UrtC [K11961]
braF (TMO_0496): branched chain amino acid ABC transporter ATP-binding protein [K11962]
braF (TMO_1725): putative ATP-binding component of ABC transporter [K11962]
braF (TMO_b0406): urea or short-chain amide ABC transporter [K11962]
braF (TMO_b0475): urea ABC transporter, ATP-binding protein UrtD [K11962]
braG (TMO_0495): putative branched-chain amino acid ABC transporter, ATP-binding protein [K11963]
livF (TMO_1726): ABC transporter, nucleotide binding/ATPase protein (urea/amide) [K11963]
livF (TMO_b0405): ABC superfamily ATP binding cassette transporter, ABC protein [K11963]
livF (TMO_b0476): putative ABC transporter ATP-binding component [K11963]
dppA (TMO_3019): dipeptide-binding ABC transporter substrate-binding component [K12368]
dppB (TMO_3018): nickel-transporting ATPase [K12369]
dppC (TMO_3017): peptide/nickel transport system permease protein [K12370]
dppD (TMO_3016): dipeptide ABC superfamily ATP binding cassette transporter, ABC protein [K12371]
dppF (TMO_3015): DppF [K12372]
TMO_3188: ABC-type oligopeptide transport system, periplasmic component [K13893]
yejB (TMO_3187): peptide/nickel transport system permease protein [K13894]
yejE (TMO_3186): binding-protein-dependent transport systems inner membrane component [K13895]
yejF (TMO_3185): putative ATP-binding component of ABC transporter [K13896]
fhuD (TMO_a0121): Iron(3+)-hydroxamate-binding protein fhuD [K23227]
TMO_b0221: periplasmic component, ABC-type hydroxamate-dependent iron transport system [K23227]
TMO_b0333: periplasmic binding protein [K23227]
TMO_d0052: iron complex transport system substrate-binding protein [K23227]
fhuB (TMO_b0219): transporter [K23228]
fhuB (TMO_b0334): iron-hydroxamate transporter permease subunit [K23228]
fhuB (TMO_d0051): transport system permease protein [K23228]
fhuC (TMO_a0122): iron-hydroxamate transporter ATP-binding subunit [K10829; EC 7.2.2.16]
fhuC (TMO_b0220): ABC-type hydroxamate-dependent iron transport system, ATPase component [K10829; EC 7.2.2.16]
fhuC (TMO_b0332): ABC transporter related protein [K10829; EC 7.2.2.16]
fhuC (TMO_d0048): ABC transporter related protein [K10829; EC 7.2.2.16]
znuA (TMO_1385): periplasmic solute binding protein [K09815]
znuB (TMO_1388): permease of ABC zinc transporter ZnuB [K09816]
znuC (TMO_1387): high-affinity zinc uptake system ATP-binding protein ZnuC [K09817; EC 7.2.2.20]
TMO_2734: iron ABC transporter substrate binding protein [K11604]
yfeC (TMO_2736): Chelated iron transport system membrane protein yfeC [K11605]
yfeD (TMO_2737): Chelated iron transport system membrane protein yfeD [K11606]
yfeB (TMO_2735): ABC transporter related protein [K11607]
cbiN (TMO_2937): cobalt transport protein [K02009]
cbiM (TMO_2938): cobalamin biosynthesis protein cbim [K02007]
TMO_2935: cobalt transport integral membrane protein [K02008]
TMO_2936: cobalt ABC transporter, inner membrane subunit CbiQ [K02008]
TMO_2934: Cobalt transport protein ATP-binding subunit [K02006]
bioY (TMO_0728): putative biotin transporter bioY [K03523]
bioY (TMO_2594): putative biotin transporter bioY [K03523]
lolC (TMO_1951): lipoprotein-releasing system permease protein [K09808]
lolD (TMO_1950): ABC transporter related protein [K09810; EC 7.6.2.-]
TMO_3080: hypothetical protein [K02196]
cycZ (TMO_3079): heme exporter protein CcmC [K02195]
helB (TMO_3078): heme exporter protein CcmB [K02194]
ccmA (TMO_3077): heme ABC exporter, ATP-binding protein CcmA [K02193; EC 7.6.2.5]
TMO_1847: putative permease [K07091]
TMO_1848: putative permease [K11720]
TMO_0178: ABC transporter, ATP-binding protein [K06861; EC 7.5.2.5]
TMO_0132: cell division protein [K09811]
ftsE (TMO_0131): putative ATPase involved in cell division [K09812]
TMO_3278: ABC transporter related protein [K14698; EC 7.-.-.-]
ygaD (TMO_3277): ABC transporter ATP-binding/permease [K14699; EC 7.-.-.-]
msbA (TMO_2831): ABC-type multidrug transport system, ATPase and permease components [K11085; EC 7.5.2.6]
atm1 (TMO_2653): Iron-sulfur clusters transporter [K24821]
TMO_b0036: ABC transporter related protein [K18893]
paxB (TMO_1065): putative exotoxin translocation ATP-binding protein PaxB [K12541]
aprD (TMO_0961): ABC transporter, ATP-binding protein [K12536]
cydC (TMO_a0190): transport ATP-binding protein CYDC [K16012]
cydD (TMO_a0191): ABC transporter, CydDC cysteine exporter (CydDC-E) family, permease/ATP-binding protein CydD [K16013]
macB (TMO_0956): ABC transporter related protein [K05685; EC 7.6.2.-]
macB (TMO_2360): ABC transporter related protein [K05685; EC 7.6.2.-]
TMO_b0335: pyoverdine ABC export system, permease/ATP-binding protein [K06160]
TMO_d0049: pyoverdine biosynthesis protein PvdE [K06160]
yddA (TMO_c0837): putative ABC transport system, ATP-binding protein [K02471]

[Compounds on the reference map, across all species]
Orthophosphate; L-Glutamate; D-Glucose; Heme; Manganese; Glycine; Zinc cation; L-Alanine; L-Lysine; L-Aspartate; Glutathione; Sulfate; L-Arginine; L-Glutamine; L-Serine; Copper; L-Ornithine; L-Phenylalanine; Urea; Nitrite; Sucrose; sn-Glycerol 3-phosphate; D-Fructose; Oligopeptide; Dipeptide; Choline; Glycerol; Biotin; D-Ribose; L-Leucine; Putrescine; L-Histidine; myo-Inositol; N-Acetyl-D-glucosamine; L-Proline; L-Amino acid; D-Mannose; Cobalt ion; D-Xylose; L-Valine; Cellobiose; L-Threonine; Maltose; Adenosine; Lactose; Nitrate; Taurine; Riboflavin; L-Arabinose; HCO3-; Nickel; Inosine; Uridine; Spermidine; Thiosulfate; Deoxyguanosine; D-Galacturonate; Lipopolysaccharide; Thiamine; Xylitol; Guanosine; Mannitol; L-Isoleucine; 5-Aminolevulinate; Pectate; Cytidine; Carnitine; L-Cystine; Raffinose; Erythritol; Deoxyuridine; Deoxyadenosine; Betaine; D-Sorbitol; D-Methionine; Phospholipid; Deoxycytidine; Choline sulfate; Cyclomaltodextrin; alpha,alpha-Trehalose; Orthophosphoric monoester; Hydroxyproline; Inositol 1-phosphate; 4-Trimethylammoniobutanoate; 4-Amino-5-hydroxymethyl-2-methylpyrimidine; Sodium cation; Cyanate; D-Allose; Phthalate; Xylobiose; Bacitracin; Chitobiose; Nopaline; D-Rhamnose; Xanthosine; Lipoprotein; Maltotriose; Maltodextrin; Oleandomycin; Isomaltotriose; Digalacturonate; 2-Aminoethylphosphonate; Galactose oligosaccharide; Methyl beta-D-galactoside; (E)-4-(Trimethylammonio)but-2-enoate; Octopine; Ciprofloxacin; Melibiose; Deoxyinosine; Vitamin B12; Fe(III)hydroxamate; Fe(III)dicitrate; Fe-enterobactin; Molybdate; Norfloxacin; Capsular polysaccharide; Lipo-oligosaccharide; Teichoic acid; Hemine; Sparfloxacin; Moxifloxacin; Polymyxin B; Colistin sulfate; Fe2+; Fe3+; Alkanesulfonate; Coelichelin; AI-2; Mannopine; Nickel(2+); N-Formyl-4-amino-5-aminomethyl-2-methylpyrimidine; alpha-1,5-L-Arabinobiose; alpha-1,5-L-Arabinotriose; alpha-1,5-L-Arabinotetraose; Aldotetraouronic acid; Tungstate; D-Galactofuranose; S-Methyl-L-cysteine; Maltotetraose
